L-lysine degradation via saccharopine pathway in Trametes coccinea BRFM310

Class: Amino-acid degradation. Proteins placed by automatic annotation (unreviewed entries).

Other members. Genes: PYCCODRAFT_1443505 (A0A1Y2IVN6)
